eciYali_batch (ecModels, model): ABC transporters
Organism: Yarrowia lipolytica CLIB122
10 reactions and 2 genes.

1. fatty acyl-CoA transport via ABC system (C12:0)
   ATP [cytoplasm] + H2O [cytoplasm] + lauroyl-CoA [cytoplasm] → ADP [cytoplasm] + H+ [cytoplasm] + lauroyl-CoA [peroxisome] + phosphate [cytoplasm]
   Genes: YALI0D04246g and YALI0A06655g
   Note: Reaction included due to orthology with S. cerevisiae gene, added by getModelFromHomology

2. fatty acyl-CoA transport via ABC system (C14:0)
   ATP [cytoplasm] + H2O [cytoplasm] + myristoyl-CoA [cytoplasm] → ADP [cytoplasm] + H+ [cytoplasm] + myristoyl-CoA [peroxisome] + phosphate [cytoplasm]
   Genes: YALI0D04246g and YALI0A06655g
   Note: Reaction included due to orthology with S. cerevisiae gene, added by getModelFromHomology

3. fatty acyl-CoA transport via ABC system (C16:0)
   ATP [cytoplasm] + H2O [cytoplasm] + palmitoyl-CoA [cytoplasm] → ADP [cytoplasm] + H+ [cytoplasm] + palmitoyl-CoA [peroxisome] + phosphate [cytoplasm]
   Genes: YALI0D04246g and YALI0A06655g
   Note: Reaction included due to orthology with S. cerevisiae gene, added by getModelFromHomology

4. fatty acyl-CoA transport via ABC system (C16:1)
   ATP [cytoplasm] + H2O [cytoplasm] + palmitoleoyl-CoA [cytoplasm] → ADP [cytoplasm] + H+ [cytoplasm] + phosphate [cytoplasm] + palmitoleoyl-CoA [peroxisome]
   Genes: YALI0D04246g and YALI0A06655g
   Note: Reaction included due to orthology with S. cerevisiae gene, added by getModelFromHomology

5. fatty acyl-CoA transport via ABC system (C18:0)
   ATP [cytoplasm] + H2O [cytoplasm] + stearoyl-CoA [cytoplasm] → ADP [cytoplasm] + H+ [cytoplasm] + phosphate [cytoplasm] + stearoyl-CoA [peroxisome]
   Genes: YALI0D04246g and YALI0A06655g
   Note: Reaction included due to orthology with S. cerevisiae gene, added by getModelFromHomology

6. fatty acyl-CoA transport via ABC system (C18:1)
   ATP [cytoplasm] + H2O [cytoplasm] + oleoyl-CoA [cytoplasm] → ADP [cytoplasm] + H+ [cytoplasm] + oleoyl-CoA [peroxisome] + phosphate [cytoplasm]
   Genes: YALI0D04246g and YALI0A06655g
   Note: Reaction included due to orthology with S. cerevisiae gene, added by getModelFromHomology

7. fatty acyl-CoA transport via ABC system (C20:0)
   ATP [cytoplasm] + H2O [cytoplasm] + icosanoyl-CoA [cytoplasm] → ADP [cytoplasm] + H+ [cytoplasm] + phosphate [cytoplasm] + icosanoyl-CoA [peroxisome]
   Genes: YALI0D04246g and YALI0A06655g
   Note: Reaction included due to orthology with S. cerevisiae gene, added by getModelFromHomology

8. fatty acyl-CoA transport via ABC system (C22:0)
   ATP [cytoplasm] + H2O [cytoplasm] + docosanoyl-CoA [cytoplasm] → ADP [cytoplasm] + H+ [cytoplasm] + phosphate [cytoplasm] + docosanoyl-CoA [peroxisome]
   Genes: YALI0D04246g and YALI0A06655g
   Note: Reaction included due to orthology with S. cerevisiae gene, added by getModelFromHomology

9. fatty acyl-CoA transport via ABC system (C24:0)
   ATP [cytoplasm] + H2O [cytoplasm] + tetracosanoyl-CoA [cytoplasm] → ADP [cytoplasm] + H+ [cytoplasm] + phosphate [cytoplasm] + tetracosanoyl-CoA [peroxisome]
   Genes: YALI0D04246g and YALI0A06655g
   Note: Reaction included due to orthology with S. cerevisiae gene, added by getModelFromHomology

10. fatty acyl-CoA transport via ABC system (C26:0)
   ATP [cytoplasm] + H2O [cytoplasm] + hexacosanoyl-CoA [cytoplasm] → ADP [cytoplasm] + H+ [cytoplasm] + hexacosanoyl-CoA [peroxisome] + phosphate [cytoplasm]
   Genes: YALI0D04246g and YALI0A06655g
   Note: Reaction included due to orthology with S. cerevisiae gene, added by getModelFromHomology

Genes: YALI0D04246g, YALI0A06655g